# Folate transport and metabolism - Planctopirus ephydatiae
KEGG pathway peh04981
Organism: Planctopirus ephydatiae (Prokaryotes > Bacteria > Planctomycetota > Planctopirus)
Genes are placed on KEGG's reference pathway by orthology. The organism may not use every step.
Class: Organismal Systems > Digestive system

## Genes
- Spb1_19040: putative 5-formyltetrahydrofolate cyclo-ligase [K01934; EC 6.3.3.2]
- glyA (Spb1_29620): Serine hydroxymethyltransferase [K00600; EC 2.1.2.1]
- metH (Spb1_32490): Methionine synthase [K00548; EC 2.1.1.13]
